Organism: Boseaceae bacterium BT-24-1, genome GCA_025846845.1 (Alphaproteobacteria); 1 of 6 orthologous groups of one pathway present.

- RnfB, Na+-translocating ferredoxin:NAD+ oxidoreductase RNF, RnfB subunit (COG2878; EC 7.2.1.2): OIU35_04030 (MCV9935523.1, 527 aa)
  2 reduced [2Fe-2S]-[ferredoxin] + Na(+)(in) + NAD(+) + H(+) = 2 oxidized [2Fe-2S]-[ferredoxin] + Na(+)(out) + NADH
Not found in this genome: RnfA (COG4657), RnfC (COG4656), RnfD (COG4658), RnfE (COG4660), RnfG (COG4659)

Pathway or system: Na+-translocating Fd:NADH oxidoreductase.
